Photosynthesis > photophosphorylation > ATP synthase complex > membrane CF0 subcomplex
Oryza alta, MapMan bin assignment (PLAZA 5.0)

Identifier: 1.1.9.1
Parent bin: Photosynthesis > photophosphorylation > ATP synthase complex
Child terms with annotated genes: Photosynthesis > photophosphorylation > ATP synthase complex > membrane CF0 subcomplex > subunit b (1); Photosynthesis > photophosphorylation > ATP synthase complex > membrane CF0 subcomplex > subunit b_ (1)

Photosynthesis > photophosphorylation > ATP synthase complex > membrane CF0 subcomplex > subunit b (1):
- GWHGAZTO077924

Photosynthesis > photophosphorylation > ATP synthase complex > membrane CF0 subcomplex > subunit b_ (1):
GWHGAZTO023369
